A KEGG organism pathway
Organism: Culex quinquefasciatus (southern house mosquito) (Eukaryotes > Animals > Insects > Diptera)
Genes are placed on KEGG's reference pathway by orthology. The organism may not use every step.

## Reaction sequence 1
Step 1: L-Leucine <=> 4-Methyl-2-oxopentanoate. L-Leucine + 2-Oxoglutarate <=> 4-Methyl-2-oxopentanoate + L-Glutamate (R01090, EC 2.6.1.42). Catalysed by branched-chain amino acid aminotransferase: CpipJ_CPIJ015408.
Step 2: 4-Methyl-2-oxopentanoate + Enzyme N6-(lipoyl)lysine => [Dihydrolipoyllysine-residue (2-methylpropanoyl)transferase] S-(3-methylbutanoyl)dihydrolipoyllysine. 4-Methyl-2-oxopentanoate + Thiamin diphosphate <=> 3-Methyl-1-hydroxybutyl-ThPP + CO2 (R07601, EC 1.2.4.4). Catalysed by 2-oxoisovalerate dehydrogenase E1 component subunit alpha: CpipJ_CPIJ011779; 2-oxoisovalerate dehydrogenase E1 component subunit beta: CpipJ_CPIJ014532. Then: 3-Methyl-1-hydroxybutyl-ThPP + Enzyme N6-(lipoyl)lysine <=> [Dihydrolipoyllysine-residue (2-methylpropanoyl)transferase] S-(3-methylbutanoyl)dihydrolipoyllysine + Thiamin diphosphate (R07602, EC 1.2.4.4). Catalysed by 2-oxoisovalerate dehydrogenase E1 component subunit alpha: CpipJ_CPIJ011779; 2-oxoisovalerate dehydrogenase E1 component subunit beta: CpipJ_CPIJ014532.
Step 3: [Dihydrolipoyllysine-residue (2-methylpropanoyl)transferase] S-(3-methylbutanoyl)dihydrolipoyllysine => 3-Methylbutanoyl-CoA + Enzyme N6-(dihydrolipoyl)lysine. 3-Methylbutanoyl-CoA + Enzyme N6-(dihydrolipoyl)lysine <=> CoA + [Dihydrolipoyllysine-residue (2-methylpropanoyl)transferase] S-(3-methylbutanoyl)dihydrolipoyllysine (R04097, EC 2.3.1.168). Catalysed by 2-oxoisovalerate dehydrogenase E2 component (dihydrolipoyl transacylase): CpipJ_CPIJ006326.
Step 4: Enzyme N6-(dihydrolipoyl)lysine => Enzyme N6-(lipoyl)lysine. Enzyme N6-(dihydrolipoyl)lysine + NAD+ <=> Enzyme N6-(lipoyl)lysine + NADH + H+ (R07618, EC 1.8.1.4). Catalysed by dihydrolipoyl dehydrogenase: CpipJ_CPIJ013983, CpipJ_CPIJ019726.
Step 5: From the product of step 3: 3-Methylbutanoyl-CoA => 3-Methylcrotonyl-CoA. 3-Methylbutanoyl-CoA + FAD <=> 3-Methylcrotonyl-CoA + FADH2 (R04095, EC 1.3.8.4, 1.3.8.7). Catalysed by acyl-CoA dehydrogenase: CpipJ_CPIJ008217; isovaleryl-CoA dehydrogenase: CpipJ_CPIJ014783.
Step 6: 3-Methylcrotonyl-CoA => 3-Methylglutaconyl-CoA. ATP + 3-Methylcrotonyl-CoA + HCO3- <=> ADP + Orthophosphate + 3-Methylglutaconyl-CoA (R04138, EC 6.4.1.4). Catalysed by 3-methylcrotonyl-CoA carboxylase alpha subunit: CpipJ_CPIJ003841; 3-methylcrotonyl-CoA carboxylase beta subunit: CpipJ_CPIJ009999.
Step 7: 3-Methylglutaconyl-CoA <=> (S)-3-Hydroxy-3-methylglutaryl-CoA. (S)-3-Hydroxy-3-methylglutaryl-CoA <=> 3-Methylglutaconyl-CoA + H2O (R02085, EC 4.2.1.18). Catalysed by methylglutaconyl-CoA hydratase: CpipJ_CPIJ006767.
Step 8: (S)-3-Hydroxy-3-methylglutaryl-CoA => Acetoacetate. (S)-3-Hydroxy-3-methylglutaryl-CoA <=> Acetyl-CoA + Acetoacetate (R01360, EC 4.1.3.4). Catalysed by hydroxymethylglutaryl-CoA lyase: CpipJ_CPIJ001976.

## Further reactions
  3-Methyl-2-oxobutanoic acid + Thiamin diphosphate => 2-Methyl-1-hydroxypropyl-ThPP. 3-Methyl-2-oxobutanoic acid + Thiamin diphosphate <=> 2-Methyl-1-hydroxypropyl-ThPP + CO2 (R07599, EC 1.2.4.4). Catalysed by 2-oxoisovalerate dehydrogenase E1 component subunit alpha: CpipJ_CPIJ011779; 2-oxoisovalerate dehydrogenase E1 component subunit beta: CpipJ_CPIJ014532.
  2-Methyl-1-hydroxypropyl-ThPP + Enzyme N6-(lipoyl)lysine <=> [Dihydrolipoyllysine-residue (2-methylpropanoyl)transferase] S-(2-methylpropanoyl)dihydrolipoyllysine + Thiamin diphosphate (R07600, EC 1.2.4.4). Catalysed by 2-oxoisovalerate dehydrogenase E1 component subunit alpha: CpipJ_CPIJ011779; 2-oxoisovalerate dehydrogenase E1 component subunit beta: CpipJ_CPIJ014532.
  (S)-3-Methyl-2-oxopentanoic acid + Thiamin diphosphate => 2-Methyl-1-hydroxybutyl-ThPP. (S)-3-Methyl-2-oxopentanoic acid + Thiamin diphosphate <=> 2-Methyl-1-hydroxybutyl-ThPP + CO2 (R07603, EC 1.2.4.4). Catalysed by 2-oxoisovalerate dehydrogenase E1 component subunit alpha: CpipJ_CPIJ011779; 2-oxoisovalerate dehydrogenase E1 component subunit beta: CpipJ_CPIJ014532.
  Enzyme N6-(lipoyl)lysine + 2-Methyl-1-hydroxybutyl-ThPP => [Dihydrolipoyllysine-residue (2-methylpropanoyl)transferase] S-(2-methylbutanoyl)dihydrolipoyllysine + Thiamin diphosphate. 2-Methyl-1-hydroxybutyl-ThPP + Enzyme N6-(lipoyl)lysine <=> [Dihydrolipoyllysine-residue (2-methylpropanoyl)transferase] S-(2-methylbutanoyl)dihydrolipoyllysine + Thiamin diphosphate (R07604, EC 1.2.4.4). Catalysed by 2-oxoisovalerate dehydrogenase E1 component subunit alpha: CpipJ_CPIJ011779; 2-oxoisovalerate dehydrogenase E1 component subunit beta: CpipJ_CPIJ014532.
  [Dihydrolipoyllysine-residue (2-methylpropanoyl)transferase] S-(2-methylbutanoyl)dihydrolipoyllysine => (S)-2-Methylbutanoyl-CoA + Enzyme N6-(dihydrolipoyl)lysine. (S)-2-Methylbutanoyl-CoA + Enzyme N6-(dihydrolipoyl)lysine <=> CoA + [Dihydrolipoyllysine-residue (2-methylpropanoyl)transferase] S-(2-methylbutanoyl)dihydrolipoyllysine (R03174, EC 2.3.1.168). Catalysed by 2-oxoisovalerate dehydrogenase E2 component (dihydrolipoyl transacylase): CpipJ_CPIJ006326.
  (S)-2-Methylbutanoyl-CoA => 2-Methylbut-2-enoyl-CoA. (S)-2-Methylbutanoyl-CoA + Acceptor <=> 2-Methylbut-2-enoyl-CoA + Reduced acceptor (R03172, EC 1.3.8.1, 1.3.8.5, 1.3.8.7). Catalysed by butyryl-CoA dehydrogenase: CpipJ_CPIJ010487, CpipJ_CPIJ011631, CpipJ_CPIJ011633; acyl-CoA dehydrogenase: CpipJ_CPIJ008217; short-chain 2-methylacyl-CoA dehydrogenase: CpipJ_CPIJ009148.
  2-Methylbut-2-enoyl-CoA => (2S,3S)-3-Hydroxy-2-methylbutanoyl-CoA. (2S,3S)-3-Hydroxy-2-methylbutanoyl-CoA <=> 2-Methylbut-2-enoyl-CoA + H2O (R04204, EC 4.2.1.17). Catalysed by enoyl-CoA hydratase: CpipJ_CPIJ006455, CpipJ_CPIJ014621; enoyl-CoA hydratase / long-chain 3-hydroxyacyl-CoA dehydrogenase: CpipJ_CPIJ020263.
  (2S,3S)-3-Hydroxy-2-methylbutanoyl-CoA <=> 2-Methylacetoacetyl-CoA. (2S,3S)-3-Hydroxy-2-methylbutanoyl-CoA + NAD+ <=> 2-Methylacetoacetyl-CoA + NADH + H+ (R04203, EC 1.1.1.178, 1.1.1.35). Catalysed by 3-hydroxyacyl-CoA dehydrogenase: CpipJ_CPIJ006478, CpipJ_CPIJ006479, CpipJ_CPIJ016777, CpipJ_CPIJ016778; 3-hydroxyacyl-CoA dehydrogenase / 3-hydroxy-2-methylbutyryl-CoA dehydrogenase: CpipJ_CPIJ014285, CpipJ_CPIJ014286.
  2-Methylacetoacetyl-CoA => Propanoyl-CoA + Acetyl-CoA. Propanoyl-CoA + Acetyl-CoA <=> CoA + 2-Methylacetoacetyl-CoA (R00927, EC 2.3.1.16). Catalysed by acetyl-CoA acyltransferase 2: CpipJ_CPIJ002342; acetyl-CoA acyltransferase: CpipJ_CPIJ018065.
  Acetyl-CoA <=> Acetoacetyl-CoA. 2 Acetyl-CoA <=> CoA + Acetoacetyl-CoA (R00238, EC 2.3.1.16, 2.3.1.9). Catalysed by acetyl-CoA C-acetyltransferase: CpipJ_CPIJ015227, CpipJ_CPIJ015618, CpipJ_CPIJ019232; acetyl-CoA acyltransferase 2: CpipJ_CPIJ002342; acetyl-CoA acyltransferase: CpipJ_CPIJ018065.
  Acetyl-CoA + Acetoacetyl-CoA => (S)-3-Hydroxy-3-methylglutaryl-CoA. (S)-3-Hydroxy-3-methylglutaryl-CoA + CoA <=> Acetyl-CoA + H2O + Acetoacetyl-CoA (R01978, EC 2.3.3.10). Catalysed by hydroxymethylglutaryl-CoA synthase: CpipJ_CPIJ002065.
  [Dihydrolipoyllysine-residue (2-methylpropanoyl)transferase] S-(2-methylpropanoyl)dihydrolipoyllysine => 2-Methylpropanoyl-CoA + Enzyme N6-(dihydrolipoyl)lysine. 2-Methylpropanoyl-CoA + Enzyme N6-(dihydrolipoyl)lysine <=> CoA + [Dihydrolipoyllysine-residue (2-methylpropanoyl)transferase] S-(2-methylpropanoyl)dihydrolipoyllysine (R02662, EC 2.3.1.168). Catalysed by 2-oxoisovalerate dehydrogenase E2 component (dihydrolipoyl transacylase): CpipJ_CPIJ006326.
  2-Methylpropanoyl-CoA => 2-Methylprop-2-enoyl-CoA. 2-Methylpropanoyl-CoA + Acceptor <=> 2-Methylprop-2-enoyl-CoA + Reduced acceptor (R02661, EC 1.3.8.1, 1.3.8.5, 1.3.8.7). Catalysed by butyryl-CoA dehydrogenase: CpipJ_CPIJ010487, CpipJ_CPIJ011631, CpipJ_CPIJ011633; acyl-CoA dehydrogenase: CpipJ_CPIJ008217; short-chain 2-methylacyl-CoA dehydrogenase: CpipJ_CPIJ009148.
  2-Methylprop-2-enoyl-CoA => (S)-3-Hydroxyisobutyryl-CoA. 2-Methylprop-2-enoyl-CoA + H2O <=> (S)-3-Hydroxyisobutyryl-CoA (R04224, EC 4.2.1.17). Catalysed by enoyl-CoA hydratase: CpipJ_CPIJ006455, CpipJ_CPIJ014621; enoyl-CoA hydratase / long-chain 3-hydroxyacyl-CoA dehydrogenase: CpipJ_CPIJ020263.
  (S)-3-Hydroxyisobutyryl-CoA => (S)-3-Hydroxyisobutyrate. (S)-3-Hydroxyisobutyryl-CoA + H2O <=> CoA + (S)-3-Hydroxyisobutyrate (R05064, EC 3.1.2.4). Catalysed by 3-hydroxyisobutyryl-CoA hydrolase: CpipJ_CPIJ012030.
  (S)-3-Hydroxyisobutyrate <=> (S)-Methylmalonate semialdehyde. (S)-3-Hydroxyisobutyrate + NAD+ <=> (S)-Methylmalonate semialdehyde + NADH + H+ (R05066, EC 1.1.1.31). Catalysed by 3-hydroxyisobutyrate/3-hydroxypropionate dehydrogenase: CpipJ_CPIJ015209.
  (S)-Methylmalonate semialdehyde => Methylmalonate. (S)-Methylmalonate semialdehyde + NAD+ + H2O <=> Methylmalonate + NADH + H+ (R03869, EC 1.2.1.3). Catalysed by aldehyde dehydrogenase (NAD+): CpipJ_CPIJ003432, CpipJ_CPIJ007198, CpipJ_CPIJ014581; aldehyde dehydrogenase family 7 member A1: CpipJ_CPIJ009438.
  Methylmalonate => (R)-Methylmalonyl-CoA. Methylmalonate + CoA + ATP <=> (R)-Methylmalonyl-CoA + AMP + Diphosphate (R03383, EC 6.2.1.-). Catalysed by malonyl-CoA/methylmalonyl-CoA synthetase: CpipJ_CPIJ000791, CpipJ_CPIJ006459.
  3-Methylcrotonyl-CoA <=> 3-Hydroxyisovaleryl-CoA. 3-Hydroxyisovaleryl-CoA <=> 3-Methylcrotonyl-CoA + H2O (R04137, EC 4.2.1.17). Catalysed by enoyl-CoA hydratase: CpipJ_CPIJ006455, CpipJ_CPIJ014621; enoyl-CoA hydratase / long-chain 3-hydroxyacyl-CoA dehydrogenase: CpipJ_CPIJ020263.
  Acetoacetate <=> Acetoacetyl-CoA. Succinyl-CoA + Acetoacetate <=> Succinate + Acetoacetyl-CoA (R00410, EC 2.8.3.5). Catalysed by 3-oxoacid CoA-transferase: CpipJ_CPIJ011934.
  L-Valine <=> 3-Methyl-2-oxobutanoic acid. L-Valine + 2-Oxoglutarate <=> 3-Methyl-2-oxobutanoic acid + L-Glutamate (R01214, EC 2.6.1.42). Catalysed by branched-chain amino acid aminotransferase: CpipJ_CPIJ015408.
  (R)-3-Amino-2-methylpropanoate <=> 2-Methyl-3-oxopropanoate. (R)-3-Amino-2-methylpropanoate + Pyruvate <=> 2-Methyl-3-oxopropanoate + L-Alanine (R02050, EC 2.6.1.40). Catalysed by alanine-glyoxylate transaminase / (R)-3-amino-2-methylpropionate-pyruvate transaminase: CpipJ_CPIJ005222, CpipJ_CPIJ013562.
  2-Methyl-3-oxopropanoate => Propanoyl-CoA. 2-Methyl-3-oxopropanoate + CoA + NAD+ <=> Propanoyl-CoA + CO2 + NADH + H+ (R00922, EC 1.2.1.27). Catalysed by malonate-semialdehyde dehydrogenase (acetylating) / methylmalonate-semialdehyde dehydrogenase: CpipJ_CPIJ009984.
  L-Isoleucine <=> (S)-3-Methyl-2-oxopentanoic acid. L-Isoleucine + 2-Oxoglutarate <=> (S)-3-Methyl-2-oxopentanoic acid + L-Glutamate (R02199, EC 2.6.1.42). Catalysed by branched-chain amino acid aminotransferase: CpipJ_CPIJ015408.
  L-3-Aminoisobutanoate <=> (S)-Methylmalonate semialdehyde. L-3-Aminoisobutanoate + 2-Oxoglutarate <=> (S)-Methylmalonate semialdehyde + L-Glutamate (R04188, EC 2.6.1.22). Catalysed by 4-aminobutyrate aminotransferase / (S)-3-amino-2-methylpropionate transaminase: CpipJ_CPIJ008729.

## Compounds on the reference map, across all species
Acetyl-CoA; Thiamin diphosphate; Succinyl-CoA; Propanoyl-CoA; L-Leucine; 3-Methyl-2-oxobutanoic acid; Acetoacetate; L-Valine; 4-Methyl-2-oxopentanoate; Acetoacetyl-CoA; 2-Methyl-3-oxopropanoate; (S)-3-Hydroxy-3-methylglutaryl-CoA; L-Isoleucine; 2-Methylpropanoyl-CoA; (S)-3-Methyl-2-oxopentanoic acid; (S)-Methylmalonyl-CoA; (R)-3-Amino-2-methylpropanoate; (R)-Methylmalonyl-CoA; Methylmalonate; 3-Methylbutanoyl-CoA; 3-Methylcrotonyl-CoA; 3-Methylglutaconyl-CoA; L-3-Aminoisobutanoate; 2-Methylacetoacetyl-CoA; 2-Methylbut-2-enoyl-CoA; 2-Methylprop-2-enoyl-CoA; (2S,3S)-3-Hydroxy-2-methylbutanoyl-CoA; Branched chain fatty acid; 3-Hydroxyisovaleryl-CoA; (S)-3-Hydroxyisobutyryl-CoA; (S)-3-Hydroxyisobutyrate; (S)-Methylmalonate semialdehyde; Enzyme N6-(lipoyl)lysine; Enzyme N6-(dihydrolipoyl)lysine; 3-Methyl-1-hydroxybutyl-ThPP; [Dihydrolipoyllysine-residue (2-methylpropanoyl)transferase] S-(3-methylbutanoyl)dihydrolipoyllysine; 2-Methyl-1-hydroxypropyl-ThPP; [Dihydrolipoyllysine-residue (2-methylpropanoyl)transferase] S-(2-methylpropanoyl)dihydrolipoyllysine; 2-Methyl-1-hydroxybutyl-ThPP; [Dihydrolipoyllysine-residue (2-methylpropanoyl)transferase] S-(2-methylbutanoyl)dihydrolipoyllysine; (S)-2-Methylbutanoyl-CoA; 3-Hydroxyisovalerate

This pathway is Valine, leucine and isoleucine degradation - Culex quinquefasciatus (southern house mosquito).
KEGG pathway cqu00280
Class: Metabolism > Amino acid metabolism

## Modules complete in this genome
  Leucine degradation, leucine => acetoacetate + acetyl-CoA (M00036)

## Related pathways
  Citrate cycle (TCA cycle); Pyrimidine metabolism; Valine, leucine and isoleucine biosynthesis; Propanoate metabolism; Terpenoid backbone biosynthesis
